Organism: Vaccinium macrocarpon
Source: MapMan bin assignment (PLAZA 5.0)

Genes assigned to this bin (2):
- vmacro23102
- vmacro20557

MapMan bin: Photosynthesis > calvin cycle > ribulose-1,5-bisphosphat carboxylase/oxygenase (RuBisCo) activity > RuBisCo assembly > assembly factor (BSD2)
Identifier: 1.2.1.2.7
Parent bin: Photosynthesis > calvin cycle > ribulose-1,5-bisphosphat carboxylase/oxygenase (RuBisCo) activity > RuBisCo assembly
